Glycerol degradation via glycerol kinase pathway in Salibacterium qingdaonense

Class: Polyol metabolism. Proteins placed by automatic annotation (unreviewed entries).

Sub-pathway: sn-glycerol 3-phosphate from glycerol
Step 1 of 1: glycerol kinase (EC 2.7.1.30). Genes: glpK (SAMN04488054_101111, A0A1I4I0K2)
  glycerol + ATP = sn-glycerol 3-phosphate + ADP + H(+) [RHEA:21644]

Sub-pathway: glycerone phosphate from sn-glycerol 3-phosphate (anaerobic route)
Step 1 of 1: glycerol-3-phosphate dehydrogenase (EC 1.1.5.3). Genes: SAMN04488054_101112 (A0A1I4I107), SAMN04488054_102147 (A0A1I4INH0)
  a quinone + sn-glycerol 3-phosphate = dihydroxyacetone phosphate + a quinol [RHEA:18977]
